Organism: Ginkgo biloba. Proteins placed by automatic annotation (unreviewed entries).

Sub-pathway: isopentenyl diphosphate from 1-deoxy-D-xylulose 5-phosphate
Step 1 of 6: 1-deoxy-D-xylulose-5-phosphate reductoisomerase (EC 1.1.1.267). Genes: Q5J7B3
  2-C-methyl-D-erythritol 4-phosphate + NADP(+) = 1-deoxy-D-xylulose 5-phosphate + NADPH + H(+) [RHEA:13717]
Step 4 of 6: 2-C-methyl-D-erythritol 2,4-cyclodiphosphate synthase (EC 4.6.1.12). Genes: MECPS (D2CGD2), mecps (Q1EDG4), Q5J7B2
  4-CDP-2-C-methyl-D-erythritol 2-phosphate = 2-C-methyl-D-erythritol 2,4-cyclic diphosphate + CMP [RHEA:23864]

Not placed at a step:
Other members. Genes: MECT (Q0R5D7)

Pathway: isopentenyl diphosphate biosynthesis via DXP pathway (isoprenoid biosynthesis) in Ginkgo biloba.
